Organism: Algoriphagus sanaruensis M8-2, genome GCF_001593605.1 (Bacteroidota); 1 of 4 orthologous groups of one pathway present.

- TamB, Autotransporter translocation and assembly protein TamB (COG2911): AO498_RS06370 (WP_236778642.1, 1522 aa)
Not found in this genome: FhaC (COG2831), Hia (COG5295), EstA (COG5571)

Pathway or system: Type V secretion system.
